DNA replication - Pirellula sp. SH-Sr6A
KEGG pathway pir03030
Organism: Pirellula sp. SH-Sr6A (Prokaryotes > Bacteria > Planctomycetota > Pirellula)
The steps and any description are KEGG's general ones. This genome's genes are matched to them by orthology.
Class: Genetic Information Processing > Replication and repair

Genes:
polC (VN12_07260): DNA polymerase III PolC-type [K02342; EC 2.7.7.7]
dnaE (VN12_21025): DNA polymerase III subunit alpha [K02337; EC 2.7.7.7]
dnaX_1 (VN12_22370): DNA polymerase III subunit tau [K02343; EC 2.7.7.7]
dnaX_2 (VN12_23835): DNA polymerase III subunit tau [K02341; EC 2.7.7.7]
VN12_01150: DNA polymerase III subunit delta [K02340; EC 2.7.7.7]
dnaN_1 (VN12_16315): DNA polymerase III subunit beta [K02338; EC 2.7.7.7]
dnaN_2 (VN12_26510): DNA polymerase III subunit beta [K02338; EC 2.7.7.7]
dnaB_1 (VN12_02030): Replicative DNA helicase [K02314; EC 5.6.2.3]
dnaC (VN12_03855): Replicative DNA helicase [K02314; EC 5.6.2.3]
dnaB_3 (VN12_11660): Replicative DNA helicase [K02314; EC 5.6.2.3]
dnaB_4 (VN12_19760): Replicative DNA helicase [K02314; EC 5.6.2.3]
dnaB_5 (VN12_26835): Replicative DNA helicase [K02314; EC 5.6.2.3]
dnaG (VN12_22970): DNA primase [K02316; EC 2.7.7.101]
ssb (VN12_20210): Single-stranded DNA-binding protein [K03111]
rnhA_1 (VN12_06655): Ribonuclease H [K03469; EC 3.1.26.4]
rnhA_2 (VN12_09185): Ribonuclease HI [K03469; EC 3.1.26.4]
polA (VN12_23780): DNA polymerase I [K02335; EC 2.7.7.7]
ligA (VN12_01370): DNA ligase [K01972; EC 6.5.1.2]
recD2_3 (VN12_24955): ATP-dependent RecD-like DNA helicase [K10742; EC 5.6.2.3, 3.1.-.-]
